Citrulline-nitric oxide cycle

Organism: Vigna radiata
Source: Plant Reactome R-VRA-5633340; GO: nitric oxide biosynthetic process (GO:0006809)

Inferred computationally, by protein orthology, from the curated rice pathway; names of forms and residue numbers follow that pathway's proteins.

Parent pathway: Amino acid metabolism

Steps:

Step 1: L-arginine+NADPH+H++oxygen->L-citrulline+nitric oxide+NADP++H2O
Reaction: L-Arg + NADPH + H+ + O2 => L-Cit + NO + NADP+ + H2O
Location: plastid stroma
Catalysed by: LOC106779222, nitric-oxide synthase activity (EC 1.14.13.39)
Where:
  L-Arg = L-argininium(1+)
  L-Cit = L-citrulline zwitterion
  NO = nitric oxide

Members (1): LOC106779222